Molybdopterin biosynthesis in Candidatus Pelagibacter ubique HTCC1062

Class: Cofactor biosynthesis. Proteins placed by automatic annotation (unreviewed entries).

Member: molybdopterin synthase (EC 2.8.1.12). Genes: moaE (SAR11_0760, Q4FML1)
  2 [molybdopterin-synthase sulfur-carrier protein]-C-terminal-Gly-aminoethanethioate + cyclic pyranopterin phosphate + H2O = molybdopterin + 2 [molybdopterin-synthase sulfur-carrier protein]-C-terminal Gly-Gly + 2 H(+) [RHEA:26333]
Member: molybdopterin molybdotransferase (EC 2.10.1.1). Genes: moeA (SAR11_0685, Q4FMT5)
  adenylyl-molybdopterin + molybdate = Mo-molybdopterin + AMP + H(+) [RHEA:35047]
Other members. Genes: moaC (SAR11_0762, Q4FMK9), moaB (SAR11_0754, Q4FML7)
